NAD(+) biosynthesis in Stenotrophomonas panacihumi

Class: Cofactor biosynthesis. Proteins placed by automatic annotation (unreviewed entries).

Sub-pathway: nicotinate D-ribonucleotide from nicotinate
Step 1 of 1: nicotinate phosphoribosyltransferase (EC 6.3.4.21). Genes: pncB (ARC20_07490, A0A0R0ALT1)
  5-phospho-alpha-D-ribose 1-diphosphate + nicotinate + ATP + H2O = nicotinate beta-D-ribonucleotide + ADP + phosphate + diphosphate [RHEA:36163]

Sub-pathway: quinolinate from L-kynurenine
Step 1 of 3: kynurenine 3-monooxygenase (EC 1.14.13.9). Genes: kmo (ARC20_05495, A0A0R0B0G6)
  L-kynurenine + NADPH + O2 + H(+) = 3-hydroxy-L-kynurenine + NADP(+) + H2O [RHEA:20545]
Step 3 of 3: 3-hydroxyanthranilate 3,4-dioxygenase (EC 1.13.11.6). Genes: nbaC (ARC20_17540, A0A0R0ARU5)
  3-hydroxyanthranilate + O2 = (2Z,4Z)-2-amino-3-carboxymuconate 6-semialdehyde [RHEA:17953]

Sub-pathway: nicotinate D-ribonucleotide from quinolinate
Step 1 of 1: nicotinate-nucleotide diphosphorylase (carboxylating) (EC 2.4.2.19). Genes: ARC20_09855 (A0A0R0AEC0)
  nicotinate beta-D-ribonucleotide + CO2 + diphosphate = quinolinate + 5-phospho-alpha-D-ribose 1-diphosphate + 2 H(+) [RHEA:12733]

Sub-pathway: deamido-NAD(+) from nicotinate D-ribonucleotide
Step 1 of 1: nicotinate-nucleotide adenylyltransferase (EC 2.7.7.18). Genes: nadD (ARC20_13465, A0A0R0AD73)
  nicotinate beta-D-ribonucleotide + ATP + H(+) = deamido-NAD(+) + diphosphate [RHEA:22860]

Sub-pathway: NAD(+) from deamido-NAD(+) (L-Gln route)
Step 1 of 1: NAD(+) synthase (glutamine-hydrolyzing) (EC 6.3.5.1). Genes: nadE (ARC20_05885, A0A0R0ALW6)
  deamido-NAD(+) + L-glutamine + ATP + H2O = L-glutamate + AMP + diphosphate + NAD(+) + H(+) [RHEA:24384]
